AGORA2 Brevibacillus brevis FJAT 0809 GLX: Citric acid cycle
Organism: Brevibacillus brevis FJAT 0809 GLX
23 reactions and 25 genes.

1. succinate dehyrdogenase, EC 1.3.99.1
   Flavin adenine dinucleotide reduced + Ubiquinone-8 <=> Flavin adenine dinucleotide oxidized + Ubiquinol-8  (cytosol)
   Genes: ((MYS_RS0101790 or WP_016738998.1) and MYS_RS0101785) or MYS_RS0101795
   MetaNetX MNXR84240

2. aconitase (half-reaction A, Citrate hydro-lyase), EC 4.2.1.3
   Citrate <=> cis-Aconitate + Water  (cytosol)
   Genes: unknown gene and (WP_016742073.1 or MYS_RS0119555)
   MetaNetX MNXR443

3. aconitase (half-reaction B, Isocitrate hydro-lyase), EC 4.2.1.3
   cis-Aconitate + Water <=> Isocitrate  (cytosol)
   Genes: (MYS_RS0119555 or WP_016742073.1) and unknown gene
   MetaNetX MNXR30609

4. Isocitrate Dehydrogenase (NADP), EC 1.1.1.42
   Isocitrate + Nicotinamide adenine dinucleotide phosphate => 2-Oxoglutarate + Carbon dioxide + Nicotinamide adenine dinucleotide phosphate - reduced  (cytosol)
   Genes: 1129895.3.28_7.peg

5. 2-oxoglutarate synthase (rev), EC 1.2.7.3
   Carbon dioxide + Reduced ferredoxin + Succinyl-CoA <=> 2-Oxoglutarate + Coenzyme A + Oxidized ferredoxin + proton  (cytosol)
   Genes: 1129895.3.5429_14.peg or 1129895.3.5430_15.peg
   MetaNetX MNXR84838

6. Isocitrate lyase, EC 4.1.3.1
   Isocitrate => glyoxylate + Succinate  (cytosol)
   Genes: 1129895.3.2501_41.peg
   MetaNetX MNXR31733

7. succinate dehydrogenase
   Flavin adenine dinucleotide oxidized + Succinate => Flavin adenine dinucleotide reduced + Fumarate  (cytosol)

8. fumarate reductase, EC 1.3.99.1
   Fumarate + Menaquinol 8 => Menaquinone 8 + Succinate  (cytosol)
   Genes: 1129895.3.341_22.peg
   MetaNetX MNXR26704

9. Malate dehydrogenase (menaquinone 8 as acceptor), EC 1.1.5.4
   L-malate + Menaquinone 8 => Menaquinol 8 + Oxaloacetate  (cytosol)
   Genes: 1129895.3.847_40.peg
   MetaNetX MNXR26688

10. citrate synthase, EC 2.3.3.1, 2.3.3.16, 2.3.3.3
   Acetyl-CoA + Water + Oxaloacetate => Citrate + Coenzyme A + proton  (cytosol)

11. Citrate Lyase, EC 4.1.3.6
   Citrate => Acetate + Oxaloacetate  (cytosol)
   Rhea 10763; KEGG R00362; MetaNetX MNXR96731

12. Malate Dehydrogenase, EC 1.1.1.299, 1.1.1.37
   L-malate + Nicotinamide adenine dinucleotide <=> proton + Nicotinamide adenine dinucleotide - reduced + Oxaloacetate  (cytosol)
   Genes: 1129895.3.1066_38.peg or 1129895.3.29_38.peg
   Rhea 21435; KEGG R00342; MetaNetX MNXR101439

13. ITP oxaloacetate carboxy lyase adding ITP phosphoenolpyruvate forming, irreversible
   ITP(3-) + Oxaloacetate => Carbon dioxide + IDP(3-) + Phosphoenolpyruvate  (cytosol)
   Genes: MYS_RS0119130

14. Oxaloacetate synthase, reversible, EC 2.3.3.1, 2.3.3.3, 4.1.3.7
   Citrate + Coenzyme A + proton <=> Acetyl-CoA + Water + Oxaloacetate  (cytosol)
   Genes: 1129895.3.2485.peg or 1129895.3.27.peg
   MetaNetX MNXR1298

15. phosphoenolpyruvate carboxykinase, EC 4.1.1.49
   ATP + Oxaloacetate => ADP + Carbon dioxide + Phosphoenolpyruvate  (cytosol)
   Genes: 1129895.3.4923_20.peg

16. succinate dehydrogenase (irreversible) (menaquinone8)
   Menaquinone 8 + Succinate => Fumarate + Menaquinol 8  (cytosol)
   Genes: 1129895.3.342_32.peg

17. fumarate reductase, EC 1.3.99.1
   2-Demethylmenaquinol 8 + Fumarate => 2-Demethylmenaquinone 8 + Succinate  (cytosol)
   Genes: 1129895.3.341_22.peg
   MetaNetX MNXR69006

18. succinate dehydrogenase (irreversible), EC 1.3.5.2
   Ubiquinone-8 + Succinate => Fumarate + Ubiquinol-8  (cytosol)
   Genes: 1129895.3.342_32.peg
   MetaNetX MNXR69008

19. fumarate reductase, EC 1.3.99.1
   Fumarate + Ubiquinol-8 => Ubiquinone-8 + Succinate  (cytosol)

20. succinyl-CoA synthetase (ADP-forming), EC 6.2.1.5
   ATP + Coenzyme A + Succinate <=> ADP + hydrogenphosphate + Succinyl-CoA  (cytosol)
   Genes: 1129895.3.5324_21.peg or 1129895.3.5325_20.peg
   MetaNetX MNXR4958

21. Fumarase, EC 4.2.1.2
   Fumarate + Water <=> L-malate  (cytosol)
   Genes: 1129895.3.1001_36.peg or 1129895.3.1194_34.peg
   Rhea 12463; KEGG R01082; MetaNetX MNXR99705

22. (S)-Malate:FAD oxidoreductase, irreversible
   Flavin adenine dinucleotide oxidized + L-malate => Flavin adenine dinucleotide reduced + Oxaloacetate  (cytosol)
   Genes: MYS_RS0104360 or WP_016739447.1

23. Malate dehydrogenase (ubiquinone 8 as acceptor), EC 1.1.5.4
   L-malate + Ubiquinone-8 => Oxaloacetate + Ubiquinol-8  (cytosol)
   Genes: 1129895.3.847_40.peg
   MetaNetX MNXR69427